S-adenosylmethioninamine biosynthesis in Luteibacter anthropi

Class: Amine and polyamine biosynthesis. Proteins placed by automatic annotation (unreviewed entries).

Sub-pathway: S-adenosylmethioninamine from S-adenosyl-L-methionine
Step 1 of 1: adenosylmethionine decarboxylase (EC 4.1.1.50). Genes: speD (HBF25_17120, A0A7X5ZJM8)
  S-adenosyl-L-methionine + H(+) = S-adenosyl 3-(methylsulfanyl)propylamine + CO2 [RHEA:15981]
